Type VII secretion system in Lacinutrix 5H-3-7-4

Genome GCF_000211855.2 (Bacteroidota); 1 of 11 orthologous groups present.

- EccA, AAA family ATPase, includes type VII secretion system ATPase EccA (COG1223): LACAL_RS11720 (WP_013870956.1, 652 aa)
Not found in this genome: EccB (COG6049), EccC (COG6062), EccE (COG6050), EspE (COG6052), EspF (COG6053), EspG (COG6054), EspH (COG6055), EspJ (COG6056), EspK (COG6057), EssA (COG6051)
